L-methionine biosynthesis via salvage pathway in Ichthyophthirius multifiliis

Class: Amino-acid biosynthesis. Proteins placed by automatic annotation (unreviewed entries).

Sub-pathway: L-methionine from S-methyl-5-thio-alpha-D-ribose 1-phosphate
Step 5 of 6: acireductone dioxygenase (Ni(2+)-requiring) (EC 1.13.11.53); acireductone dioxygenase (Fe(2+)-requiring) (EC 1.13.11.54). Genes: IMG5_197300 (G0R5A0)
  1,2-dihydroxy-5-(methylsulfanyl)pent-1-en-3-one + O2 = 3-(methylsulfanyl)propanoate + CO + formate + 2 H(+) [RHEA:14161]
  1,2-dihydroxy-5-(methylsulfanyl)pent-1-en-3-one + O2 = 4-methylsulfanyl-2-oxobutanoate + formate + 2 H(+) [RHEA:24504]
